Glyoxylate cycle in Acinetobacter puyangensis

Class: Carbohydrate metabolism. Proteins placed by automatic annotation (unreviewed entries).

Sub-pathway: (S)-malate from isocitrate
Step 2 of 2: malate synthase (EC 2.3.3.9). Genes: glcB (SAMN05421731_10695, A0A240ED72)
  glyoxylate + acetyl-CoA + H2O = (S)-malate + CoA + H(+) [RHEA:18181]
